A KEGG organism pathway
Organism: Tsukamurella tyrosinosolvens (Prokaryotes > Bacteria > Actinomycetota > Tsukamurella)
Derived from the reference map by orthology, which does not show that the pathway is active here.

Genes
- ASU32_08495: ribonuclease III [K03685; EC 3.1.26.3]
- ASU32_07575: oligoribonuclease [K13288; EC 3.1.-.-]

Name of this pathway: Ribosome biogenesis in eukaryotes - Tsukamurella tyrosinosolvens
KEGG pathway tsm03008
Class: Genetic Information Processing > Translation

Ribosomes are the cellular factories responsible for making proteins. In eukaryotes, ribosome biogenesis involves the production and correct assembly of four rRNAs and about 80 ribosomal proteins. It requires hundreds of factors not present in the mature particle. In the absence of these proteins, ribosome biogenesis is stalled and cell growth is terminated even under optimal growth conditions. The primary pre-rRNA transcript is assembled into the 90S pre-ribosome, which contains both 40S and 60S assembly factors. Within this complex, the pre-rRNA is cleaved. pre-60S ribosomes are subjected to several sequential processing steps in the nucleoplasm involving numerous assembly intermediates before it is exported to the cytoplasm and matured into the 60S ribosomal subunit. The pre-40S ribosome is matured to the small ribosomal subunit in the cytoplasm by cleavage.
